A KEGG organism pathway
Organism: Parageobacillus thermoglucosidasius C56-YS93 (Prokaryotes > Bacteria > Bacilli > Parageobacillus)
Projected from a reference pathway through KEGG orthologs, so not all of it need apply to this organism.

Reaction sequence 1:
1. D-Glucose 1-phosphate => dTDP-glucose. dTTP + D-Glucose 1-phosphate <=> Diphosphate + dTDP-glucose (R02328, EC 2.7.7.24). Catalysed by glucose-1-phosphate thymidylyltransferase: Geoth_0301.
2. dTDP-glucose => dTDP-4-oxo-6-deoxy-D-glucose. dTDP-glucose <=> dTDP-4-oxo-6-deoxy-D-glucose + H2O (R06513, EC 4.2.1.46). Catalysed by dTDP-glucose 4,6-dehydratase: Geoth_0303.
3. dTDP-4-oxo-6-deoxy-D-glucose <=> dTDP-4-dehydro-beta-L-rhamnose (R06514, EC 5.1.3.13). Catalysed by dTDP-4-dehydrorhamnose 3,5-epimerase: Geoth_0302.
4. dTDP-4-dehydro-beta-L-rhamnose => dTDP-L-rhamnose. dTDP-L-rhamnose + NADP+ <=> dTDP-4-dehydro-beta-L-rhamnose + NADPH + H+ (R02777, EC 1.1.1.133). Catalysed by dTDP-4-dehydrorhamnose reductase: Geoth_0304.

Name of this pathway: Polyketide sugar unit biosynthesis - Parageobacillus thermoglucosidasius C56-YS93
KEGG pathway gth00523
Class: Metabolism > Metabolism of terpenoids and polyketides

Modules complete in this genome:
- dTDP-L-Rha biosynthesis, Glc-1P => dTDP-L-Rha (M00793)
